MapMan bin: DNA damage response > DNA repair polymerase activities > DNA polymerase zeta heterodimer > catalytic subunit REV3
Species: Marchantia polymorpha
Database: MapMan bin assignment (PLAZA 5.0)
Identifier: 14.2.6.1
Parent bin: DNA damage response > DNA repair polymerase activities > DNA polymerase zeta heterodimer

Genes assigned to this bin (1):
- Mapoly0082s0049
